Organism: Paenirhizobium naphthalenivorans. Proteins placed by automatic annotation (unreviewed entries).

Sub-pathway: AMP from IMP
Step 1 of 2: adenylosuccinate synthase (EC 6.3.4.4). Genes: purA (RNA01_25660, A0A512HJL4)
  IMP + L-aspartate + GTP = N(6)-(1,2-dicarboxyethyl)-AMP + GDP + phosphate + 2 H(+) [RHEA:15753]
Step 2 of 2: adenylosuccinate lyase (EC 4.3.2.2). Genes: purB (RNA01_01340, A0A512HCN2)
  (2S)-2-[5-amino-1-(5-phospho-beta-D-ribosyl)imidazole-4-carboxamido]succinate = 5-amino-1-(5-phospho-beta-D-ribosyl)imidazole-4-carboxamide + fumarate [RHEA:23920]
  N(6)-(1,2-dicarboxyethyl)-AMP = fumarate + AMP [RHEA:16853]

Pathway: AMP biosynthesis via de novo pathway (purine metabolism) in Paenirhizobium naphthalenivorans.
